L-methionine biosynthesis via de novo pathway in Kingella oralis ATCC 51147

Class: Amino-acid biosynthesis. Proteins placed by automatic annotation (unreviewed entries).

Sub-pathway: L-homoserine from L-aspartate
Step 1 of 3: aspartate kinase (EC 2.7.2.4). Genes: GCWU000324_00458 (C4GHX0)
  L-aspartate + ATP = 4-phospho-L-aspartate + ADP [RHEA:23776]
Step 2 of 3: aspartate-semialdehyde dehydrogenase (EC 1.2.1.11). Genes: asd (GCWU000324_00149, C4GER2)
  L-aspartate 4-semialdehyde + phosphate + NADP(+) = 4-phospho-L-aspartate + NADPH + H(+) [RHEA:24284]

Sub-pathway: O-succinyl-L-homoserine from L-homoserine
Step 1 of 1: homoserine O-succinyltransferase (EC 2.3.1.46). Genes: metX (GCWU000324_02177, C4GJF4)
  L-homoserine + succinyl-CoA = O-succinyl-L-homoserine + CoA [RHEA:22008]

Sub-pathway: L-homocysteine from O-succinyl-L-homoserine
Step 1 of 1. Genes: metZ (GCWU000324_00828, C4GFB2)
  O-succinyl-L-homoserine + hydrogen sulfide = L-homocysteine + succinate [RHEA:27826]

Sub-pathway: L-methionine from L-homocysteine (MetE route)
Step 1 of 1: 5-methyltetrahydropteroyltriglutamate--homocysteine S-methyltransferase (EC 2.1.1.14). Genes: metE (GCWU000324_00346, C4GHL2)
  5-methyltetrahydropteroyltri-L-glutamate + L-homocysteine = tetrahydropteroyltri-L-glutamate + L-methionine [RHEA:21196]

Not placed at a step:
Other members. Genes: GCWU000324_00846 (C4GFD0)
